AGORA2 Neisseria flavescens NRL30031 H210: Lysine metabolism
Organism: Neisseria flavescens NRL30031 H210
12 reactions and 15 genes.
Reactions are grouped by the subsystem they have in other AGORA2 strains.

1. Lysine biosynthesis AAA pathway 2/AcetylCoA to Lysine
   N2-Acetyl-L-aminoadipyl-delta-phosphate + Nicotinamide adenine dinucleotide phosphate - reduced → N2-Acetyl-L-aminoadipate semialdehyde + Nicotinamide adenine dinucleotide phosphate + hydrogenphosphate  (cytoplasm)
   Genes: NEIFLAOT_RS10005 or asd

2. N2-(D-1-carboxylethyl)-L-lysine:NADP+ oxidoreductase (L-lysine-forming)
   Water + Lysopine + Nicotinamide adenine dinucleotide phosphate ⇌ proton + L-lysine + Nicotinamide adenine dinucleotide phosphate - reduced + Pyruvate  (cytoplasm)
   Genes: NEIFLAOT_RS07860 or proC

3. 4-hydroxy-tetrahydrodipicolinate synthase
   L-Aspartate 4-semialdehyde + Pyruvate ⇌ 4-hydroxy-tetrahydrodipicolinate + Water + proton  (cytoplasm)
   Genes: 546264.5.201.peg

4. 4-hydroxy-tetrahydrodipicolinate reductase
   4-hydroxy-tetrahydrodipicolinate + proton + Nicotinamide adenine dinucleotide - reduced ⇌ Water + Nicotinamide adenine dinucleotide + 2,3,4,5-Tetrahydrodipicolinate  (cytoplasm)
   Genes: 546264.5.2202.peg

5. tetrahydrodipicolinate succinylase, EC 2.3.1.117
   Water + Succinyl-CoA + 2,3,4,5-Tetrahydrodipicolinate → Coenzyme A + N-Succinyl-2-L-amino-6-oxoheptanedioate  (cytoplasm)
   Genes: 546264.5.2206.peg

6. succinyldiaminopimelate transaminase, EC 2.6.1.17
   2-Oxoglutarate + N-Succinyl-LL-2,6-diaminoheptanedioate ⇌ L-glutamate + N-Succinyl-2-L-amino-6-oxoheptanedioate  (cytoplasm)
   Genes: 546264.5.596_9.peg

7. N-acetyl-L,L-diaminopimelate deacetylase, EC 3.5.1.47
   Water + N6-Acetyl-LL-2,6-diaminoheptanedioate ⇌ LL-2,6-Diaminoheptanedioate + Acetate  (cytoplasm)
   Genes: 546264.5.117_17.peg

8. diaminopimelate epimerase, EC 5.1.1.7
   LL-2,6-Diaminoheptanedioate ⇌ meso-2,6-Diaminoheptanedioate  (cytoplasm)
   Genes: dapF or NEIFLAOT_RS00540

9. diaminopimelate decarboxylase, EC 4.1.1.20
   meso-2,6-Diaminoheptanedioate + proton → Carbon dioxide + L-lysine  (cytoplasm)
   Genes: lysA or NEIFLAOT_RS08135

10. HMR 6975, EC 2.1.1.43
   S-Adenosyl-L-methionine + Peptidyl-L-lysine → Protein N6-Methyl-L-Lysine + S-Adenosyl-L-homocysteine  (cytoplasm)
   Genes: NEIFLAOT_RS08505

11. S-Adenosyl-L-Methionine:Cytochrome-C-L-Lysine N6-Methyltransferase, EC 2.1.1.43
   Protein N6-Methyl-L-Lysine + S-Adenosyl-L-methionine → Protein N6,N6-dimethyl-L-lysine + S-Adenosyl-L-homocysteine  (cytoplasm)
   Genes: NEIFLAOT_RS08505

12. succinyl-diaminopimelate desuccinylase, EC 3.5.1.18
   Water + N-Succinyl-LL-2,6-diaminoheptanedioate → LL-2,6-Diaminoheptanedioate + Succinate  (cytoplasm)
   Genes: 546264.5.332.peg

Genes: 546264.5.2202.peg, 546264.5.201.peg, NEIFLAOT_RS10005, asd, NEIFLAOT_RS07860, proC, 546264.5.117_17.peg, lysA, NEIFLAOT_RS08135, dapF, NEIFLAOT_RS00540, NEIFLAOT_RS08505, 546264.5.332.peg, 546264.5.596_9.peg, 546264.5.2206.peg